L-arginine biosynthesis in Haloferax volcanii DS2

Class: Amino-acid biosynthesis. Proteins placed by automatic annotation (unreviewed entries).

Sub-pathway: carbamoyl phosphate from bicarbonate
Step 1 of 1: carbamoyl-phosphate synthase (glutamine-hydrolyzing) (EC 6.3.5.5). Genes: carA (HVO_2508, D4GTU0)
  hydrogencarbonate + L-glutamine + 2 ATP + H2O = carbamoyl phosphate + L-glutamate + 2 ADP + phosphate + 2 H(+) [RHEA:18633]
  L-glutamine + H2O = L-glutamate + NH4(+) [RHEA:15889]
Step 1 of 1: carbamoyl-phosphate synthase (glutamine-hydrolyzing) (EC 6.3.5.5); carbamoyl-phosphate synthase (ammonia) (EC 6.3.4.16). Genes: carB (HVO_2361, D4GWK9)
  hydrogencarbonate + L-glutamine + 2 ATP + H2O = carbamoyl phosphate + L-glutamate + 2 ADP + phosphate + 2 H(+) [RHEA:18633]
  hydrogencarbonate + NH4(+) + 2 ATP = carbamoyl phosphate + 2 ADP + phosphate + 2 H(+) [RHEA:18029]

Sub-pathway: L-arginine from L-ornithine and carbamoyl phosphate
Step 2 of 3: argininosuccinate synthase (EC 6.3.4.5). Genes: argG (HVO_0049, D4GYP4)
  L-citrulline + L-aspartate + ATP = 2-(N(omega)-L-arginino)succinate + AMP + diphosphate + H(+) [RHEA:10932]
Step 3 of 3: argininosuccinate lyase (EC 4.3.2.1). Genes: argH (HVO_0048, D4GYP3)
  2-(N(omega)-L-arginino)succinate = fumarate + L-arginine [RHEA:24020]

Not placed at a step:
Member: [amino-group carrier protein]-L-2-aminoadipate 6-kinase (EC 2.7.2.17); [amino-group carrier protein]-L-glutamate 6-kinase (EC 2.7.2.19). Genes: argB (HVO_0044, D4GYN9)
  [amino-group carrier protein]-C-terminal-N-(1,4-dicarboxybutan-1-yl)-L-glutamine + ATP = [amino-group carrier protein]-C-terminal-N-(1-carboxy-5-phosphooxy-5-oxopentan-1-yl)-L-glutamine + ADP [RHEA:41944]
  [amino-group carrier protein]-C-terminal-gamma-(L-glutamyl)-L-glutamate + ATP = [amino-group carrier protein]-C-terminal-gamma-(5-phospho-L-glutamyl)-L-glutamate + ADP [RHEA:52632]
Member: [amino-group carrier protein]-5-phospho-L-glutamate reductase (EC 1.2.1.106); [amino-group carrier protein]-6-phospho-L-2-aminoadipate reductase (EC 1.2.1.103). Genes: argC (HVO_0045, D4GYP0)
  [amino-group carrier protein]-C-terminal-gamma-(L-glutamyl-5-semialdehyde)-L-glutamate + phosphate + NADP(+) = [amino-group carrier protein]-C-terminal-gamma-(5-phospho-L-glutamyl)-L-glutamate + NADPH + H(+) [RHEA:52668]
  [amino-group carrier protein]-C-terminal-N-(1-carboxy-5-oxopentan-1-yl)-L-glutamine + phosphate + NADP(+) = [amino-group carrier protein]-C-terminal-N-(1-carboxy-5-phosphooxy-5-oxopentan-1-yl)-L-glutamine + NADPH + H(+) [RHEA:41948]
Member: [amino-group carrier protein]-gamma-(L-ornithyl)-L-glutamate aminotransferase (EC 2.6.1.124); [amino group carrier protein]-gamma-(L-lysyl)-L-glutamate aminotransferase (EC 2.6.1.118). Genes: argD (HVO_0043, D4GYN8)
  [amino-group carrier protein]-C-terminal-gamma-(L-ornithyl)-L-glutamate + 2-oxoglutarate = [amino-group carrier protein]-C-terminal-gamma-(L-glutamyl-5-semialdehyde)-L-glutamate + L-glutamate [RHEA:52672]
  [amino-group carrier protein]-C-terminal-gamma-(L-lysyl)-L-glutamate + 2-oxoglutarate = [amino-group carrier protein]-C-terminal-N-(1-carboxy-5-oxopentan-1-yl)-L-glutamine + L-glutamate [RHEA:41952]
Member: [amino group carrier protein]-ornithine hydrolase (EC 3.5.1.132); [amino group carrier protein]-lysine hydrolase (EC 3.5.1.130). Genes: argE (HVO_0042, D4GYN7)
  [amino-group carrier protein]-C-terminal-gamma-(L-ornithyl)-L-glutamate + H2O = [amino-group carrier protein]-C-terminal-L-glutamate + L-ornithine [RHEA:52676]
  [amino-group carrier protein]-C-terminal-gamma-(L-lysyl)-L-glutamate + H2O = [amino-group carrier protein]-C-terminal-L-glutamate + L-lysine [RHEA:48684]
